Dekkera_bruxellensis (Yeast-Species-GEMs, models): Terpenoid backbone biosynthesis
Organism: Brettanomyces bruxellensis
36 reactions and 14 genes.

1. acetyl-CoA C-acetyltransferase (r_0103), EC 2.3.1.9
   2 acetyl-CoA <-> acetoacetyl-CoA + CoA  (cytoplasm)
   Genes: A0A3F2Y8B3_DEKBR

2. hydroxymethylglutaryl CoA synthase (r_0559), EC 2.3.3.10
   acetoacetyl-CoA + acetyl-CoA + H2O -> 3-hydroxy-3-methylglutaryl-CoA + CoA + H+  (cytoplasm)
   Genes: Dekkera_bruxellensis@Seq_1358

3. hydroxymethylglutaryl CoA reductase (r_0558), EC 1.1.1.34
   3-hydroxy-3-methylglutaryl-CoA + 2 H+ + 2 NADPH -> (R)-mevalonate + CoA + 2 NADP(+)  (cytoplasm)
   Genes: A0A3F2XYL4_DEKBR

4. mevalonate kinase (atp) (r_0735), EC 2.7.1.36
   (R)-mevalonate + ATP -> (R)-5-phosphomevalonic acid + ADP + H+  (cytoplasm)
   Genes: A0A3F2Y625_DEKBR

5. phosphomevalonate kinase (r_0904), EC 2.7.4.2
   (R)-5-phosphomevalonic acid + ATP -> (R)-5-diphosphomevalonic acid + ADP  (cytoplasm)
   Genes: A0A3F2XXL7_DEKBR

6. mevalonate pyrophoshate decarboxylase (r_0739), EC 4.1.1.33
   (R)-5-diphosphomevalonic acid + ATP -> ADP + CO2 + isopentenyl diphosphate + phosphate  (cytoplasm)
   Genes: A0A3F2Y705_DEKBR

7. dimethylallyltranstransferase (r_0355), EC 2.5.1.1, 2.5.1.10
   isopentenyl diphosphate + prenyl diphosphate(3-) -> diphosphate + geranyl diphosphate  (cytoplasm)
   Genes: A0A3F2Y724_DEKBR

8. geranyltranstransferase (r_0462), EC 2.5.1.1, 2.5.1.10
   geranyl diphosphate + isopentenyl diphosphate -> farnesyl diphosphate + diphosphate  (cytoplasm)
   Genes: A0A3F2Y724_DEKBR

9. farnesyltranstransferase (r_0373), EC 2.5.1.-, 2.5.1.1, 2.5.1.10, 2.5.1.29
   farnesyl diphosphate + isopentenyl diphosphate -> geranylgeranyl diphosphate + diphosphate  (cytoplasm)
   Genes: A0A3F2Y0M9_DEKBR

10. isopentenyl-diphosphate D-isomerase (r_0667), EC 5.3.3.2
   isopentenyl diphosphate <-> prenyl diphosphate(3-)  (cytoplasm)
   Genes: A0A3F2XY94_DEKBR

11. mevalonate kinase (ctp) (r_0736), EC 2.7.1.36
   (R)-mevalonate + CTP -> (R)-5-phosphomevalonic acid + CDP + H+  (cytoplasm)
   Genes: A0A3F2Y625_DEKBR

12. mevalonate kinase (gtp) (r_0737), EC 2.7.1.36
   (R)-mevalonate + GTP -> (R)-5-phosphomevalonic acid + GDP + H+  (cytoplasm)
   Genes: A0A3F2Y625_DEKBR

13. mevalonate kinase (UTP) (r_0738), EC 2.7.1.36
   (R)-mevalonate + UTP -> (R)-5-phosphomevalonic acid + H+ + UDP  (cytoplasm)
   Genes: A0A3F2Y625_DEKBR

14. acetyl-CoA C-acetyltransferase (r_0104), EC 2.3.1.9
   2 acetyl-CoA <-> acetoacetyl-CoA + CoA  (mitochondrion)
   Genes: A0A3F2Y8B3_DEKBR

15. hydroxymethylglutaryl CoA synthase (r_0560), EC 2.3.3.10
   acetoacetyl-CoA + acetyl-CoA + H2O -> 3-hydroxy-3-methylglutaryl-CoA + CoA + H+  (mitochondrion)
   Genes: Dekkera_bruxellensis@Seq_1358

16. CAAX farnesyltransferase (r_0249), EC 2.5.1.58
   4-hydroxybenzoate + nonaprenyl diphosphate <-> diphosphate + 2 H+ + nonaprenyl 4-hydroxybenzoate  (cytoplasm)
   Genes: A0A3F2XWY7_DEKBR and A0A3F2Y7N4_DEKBR

17. cis-prenyltransferase step 01 (r_0281), EC 2.5.1.87
   farnesyl diphosphate + isopentenyl diphosphate -> diphosphate + geranylgeranyl diphosphate  (lipid particle)
   Genes: A0A3F2XXY7_DEKBR or Dekkera_bruxellensis@Seq_4148

18. cis-prenyltransferase step 02 (r_0282), EC 2.5.1.87
   geranylgeranyl diphosphate + isopentenyl diphosphate -> diphosphate + pentaprenyl diphosphate  (lipid particle)
   Genes: A0A3F2XXY7_DEKBR or Dekkera_bruxellensis@Seq_4148

19. cis-prenyltransferase step 03 (r_0283), EC 2.5.1.87
   isopentenyl diphosphate + pentaprenyl diphosphate -> diphosphate + hexaprenyl diphosphate  (lipid particle)
   Genes: A0A3F2XXY7_DEKBR or Dekkera_bruxellensis@Seq_4148

20. cis-prenyltransferase step 04 (r_0284), EC 2.5.1.87
   hexaprenyl diphosphate + isopentenyl diphosphate -> diphosphate + heptaprenyl diphosphate  (lipid particle)
   Genes: A0A3F2XXY7_DEKBR or Dekkera_bruxellensis@Seq_4148

21. cis-prenyltransferase step 05 (r_0285), EC 2.5.1.87
   heptaprenyl diphosphate + isopentenyl diphosphate -> diphosphate + octaprenyl diphosphate  (lipid particle)
   Genes: A0A3F2XXY7_DEKBR or Dekkera_bruxellensis@Seq_4148

22. cis-prenyltransferase step 06 (r_0286), EC 2.5.1.87
   isopentenyl diphosphate + octaprenyl diphosphate -> diphosphate + nonaprenyl diphosphate  (lipid particle)
   Genes: A0A3F2XXY7_DEKBR or Dekkera_bruxellensis@Seq_4148

23. cis-prenyltransferase step 07 (r_0287), EC 2.5.1.87
   isopentenyl diphosphate + nonaprenyl diphosphate -> decaprenyl diphosphate + diphosphate  (lipid particle)
   Genes: A0A3F2XXY7_DEKBR or Dekkera_bruxellensis@Seq_4148

24. cis-prenyltransferase step 08 (r_0288), EC 2.5.1.87
   decaprenyl diphosphate + isopentenyl diphosphate -> diphosphate + undecaprenyl diphosphate  (lipid particle)
   Genes: A0A3F2XXY7_DEKBR or Dekkera_bruxellensis@Seq_4148

25. cis-prenyltransferase step 09 (r_0289), EC 2.5.1.87
   isopentenyl diphosphate + undecaprenyl diphosphate -> diphosphate + dodecaprenyl diphosphate  (lipid particle)
   Genes: A0A3F2XXY7_DEKBR or Dekkera_bruxellensis@Seq_4148

26. cis-prenyltransferase step 10 (r_0290), EC 2.5.1.87
   dodecaprenyl diphosphate + isopentenyl diphosphate -> diphosphate + tridecaprenyl diphosphate  (lipid particle)
   Genes: A0A3F2XXY7_DEKBR or Dekkera_bruxellensis@Seq_4148

27. cis-prenyltransferase step 11 (r_0291), EC 2.5.1.87
   isopentenyl diphosphate + tridecaprenyl diphosphate -> diphosphate + tetradecaprenyl diphosphate  (lipid particle)
   Genes: A0A3F2XXY7_DEKBR or Dekkera_bruxellensis@Seq_4148

28. cis-prenyltransferase step 12 (r_0292), EC 2.5.1.87
   isopentenyl diphosphate + tetradecaprenyl diphosphate -> diphosphate + pentadecaprenyl diphosphate  (lipid particle)
   Genes: A0A3F2XXY7_DEKBR or Dekkera_bruxellensis@Seq_4148

29. cis-prenyltransferase step 13 (r_0293), EC 2.5.1.87
   isopentenyl diphosphate + pentadecaprenyl diphosphate -> diphosphate + hexadecaprenyl diphosphate  (lipid particle)
   Genes: A0A3F2XXY7_DEKBR or Dekkera_bruxellensis@Seq_4148

30. cis-prenyltransferase step 14 (r_0294), EC 2.5.1.87
   hexadecaprenyl diphosphate + isopentenyl diphosphate <-> diphosphate + heptadecaprenyl diphosphate  (lipid particle)
   Genes: A0A3F2XXY7_DEKBR or Dekkera_bruxellensis@Seq_4148

31. cis-prenyltransferase step 15 (r_0295), EC 2.5.1.87
   heptadecaprenyl diphosphate + isopentenyl diphosphate <-> diphosphate + octadecaprenyl diphosphate  (lipid particle)
   Genes: A0A3F2XXY7_DEKBR or Dekkera_bruxellensis@Seq_4148

32. cis-prenyltransferase step 16 (r_0296), EC 2.5.1.87
   isopentenyl diphosphate + octadecaprenyl diphosphate -> diphosphate + nonadecaprenyl diphosphate  (lipid particle)
   Genes: A0A3F2XXY7_DEKBR or Dekkera_bruxellensis@Seq_4148

33. cis-prenyltransferase step 17 (r_0297), EC 2.5.1.87
   isopentenyl diphosphate + nonadecaprenyl diphosphate -> diphosphate + icosaprenyl diphosphate  (lipid particle)
   Genes: A0A3F2XXY7_DEKBR or Dekkera_bruxellensis@Seq_4148

34. cis-prenyltransferase step 18 (r_0298), EC 2.5.1.87
   icosaprenyl diphosphate + isopentenyl diphosphate -> diphosphate + henicosaprenyl diphosphate  (lipid particle)
   Genes: A0A3F2XXY7_DEKBR or Dekkera_bruxellensis@Seq_4148

35. cis-prenyltransferase step 19 (r_0299), EC 2.5.1.87
   henicosaprenyl diphosphate + isopentenyl diphosphate -> diphosphate + docosaprenyl diphosphate  (lipid particle)
   Genes: A0A3F2XXY7_DEKBR or Dekkera_bruxellensis@Seq_4148

36. trans-pentaprenyltranstransferase (r_1047), EC 2.5.1.-
   isopentenyl diphosphate + pentaprenyl diphosphate -> diphosphate + hexaprenyl diphosphate  (mitochondrion)
   Genes: A0A3F2XYS0_DEKBR

Genes: A0A3F2Y8B3_DEKBR, A0A3F2XWY7_DEKBR, A0A3F2Y7N4_DEKBR, A0A3F2XXY7_DEKBR, Dekkera_bruxellensis@Seq_4148, A0A3F2Y724_DEKBR, A0A3F2Y0M9_DEKBR, A0A3F2XYL4_DEKBR, Dekkera_bruxellensis@Seq_1358, A0A3F2XY94_DEKBR, A0A3F2Y625_DEKBR, A0A3F2Y705_DEKBR, A0A3F2XXL7_DEKBR, A0A3F2XYS0_DEKBR